UDP-N-acetyl-alpha-D-glucosamine biosynthesis in Garciella nitratireducens DSM 15102

Class: Nucleotide-sugar biosynthesis. Proteins placed by automatic annotation (unreviewed entries).

Sub-pathway: UDP-N-acetyl-alpha-D-glucosamine from N-acetyl-alpha-D-glucosamine 1-phosphate
Step 1 of 1: UDP-N-acetylglucosamine diphosphorylase (EC 2.7.7.23); glucosamine-1-phosphate N-acetyltransferase (EC 2.3.1.157). Genes: glmU (SAMN02745973_00824, A0A1T4L3X0)
  N-acetyl-alpha-D-glucosamine 1-phosphate + UTP + H(+) = UDP-N-acetyl-alpha-D-glucosamine + diphosphate [RHEA:13509]
  alpha-D-glucosamine 1-phosphate + acetyl-CoA = N-acetyl-alpha-D-glucosamine 1-phosphate + CoA + H(+) [RHEA:13725]
